Transport, Outer Membrane Porin in Arthrobacter luteolus NBRC 107841
Subsystem of EMBL GEMs Arthrobacter luteolus NBRC 107841, a genome-scale metabolic model of Arthrobacter luteolus NBRC 107841. It holds 76 reactions and 2 genes.
The model file names no subsystems; reactions are grouped by the subsystem or pathway that their identifiers have in BiGG, VMH, KEGG or MetaCyc, so a group may be only a fragment of its pathway.

- 3 Hydroxyphenylacetic acid [extracellular space] <=> 3 Hydroxyphenylacetic acid [periplasm]. 3 hydroxyphenylacetic acid transport via diffusion extracellular to periplasm, encoded by WP_066302172.1.
- L-alanine-D-glutamate-meso-2,6-diaminoheptanedioate [extracellular space] <=> L-alanine-D-glutamate-meso-2,6-diaminoheptanedioate [periplasm]. LalaDgluMdap (tripeptide) transport via diffusion (extracellular to periplasm), no gene assigned.
- 5-Dehydro-D-gluconate [extracellular space] <=> 5-Dehydro-D-gluconate [periplasm]. 5-Dehydro-D-gluconate transport via diffusion (extracellular to periplasm), no gene assigned.
- Acetate [extracellular space] <=> Acetate [periplasm]. Acetate transport via diffusion (extracellular to periplasm), encoded by WP_066300267.1.
- Adenine [extracellular space] <=> Adenine [periplasm]. Adenine transport via diffusion (extracellular to periplasm), no gene assigned.
- 2-Oxoglutarate [extracellular space] <=> 2-Oxoglutarate [periplasm]. Alpha-ketoglutarate transport via diffusion (extracellular to periplasm), no gene assigned.
- L-Alanine [extracellular space] <=> L-Alanine [periplasm]. L-alanine transport via diffusion (extracellular to periplasm), no gene assigned.
- Arsenite [extracellular space] <=> Arsenite [periplasm]. Arsenite transport via diffusion (extracellular to periplasm), no gene assigned.
- L-Aspartate [extracellular space] <=> L-Aspartate [periplasm]. L-aspartate transport via diffusion (extracellular to periplasm), no gene assigned.
- Beta-Alanine [extracellular space] <=> Beta-Alanine [periplasm]. Beta-alanine transport via diffusion (extracellular to periplasm), no gene assigned.
- Butyrate (n-C4:0) [extracellular space] <=> Butyrate (n-C4:0) [periplasm]. Butyrate transport via diffusion (extracellular to periplasm), encoded by WP_066300267.1.
- Calcium [extracellular space] <=> Calcium [periplasm]. Calcium (Ca+2) transport via diffusion (extracellular to periplasm) (EC 3.6.3.8), encoded by WP_066300267.1.
- Cadmium [extracellular space] <=> Cadmium [periplasm]. Cadmium (Cd+2) transport via diffusion (extracellular to periplasm), encoded by WP_066300267.1.
- Cys-Gly [extracellular space] <=> Cys-Gly [periplasm]. L-Cysteinylglycine transport via diffusion (extracellular to periplasm), no gene assigned.
- Choline [extracellular space] <=> Choline [periplasm]. Choline transport via diffusion (extracellular to periplasm), no gene assigned.
- Cellobiose [extracellular space] <=> Cellobiose [periplasm]. Cellobiose transport transport via diffusion extracellular to periplasm, encoded by WP_066302172.1.
- Cellobiose [periplasm] => Cellobiose [cytosol]. Cellobiose transport via permease, no gene assigned.
- Chloride [extracellular space] <=> Chloride [periplasm]. Chloride (Cl-1) transport via diffusion (extracellular to periplasm), encoded by WP_066300267.1.
- CO2 [extracellular space] <=> CO2 [periplasm]. CO2 transport via diffusion (extracellular to periplasm), encoded by WP_066300267.1.
- Co2+ [extracellular space] <=> Co2+ [periplasm]. Cobalt (Co+2) transport via diffusion (extracellular to periplasm), encoded by WP_066300267.1.
- L-Carnitine [extracellular space] <=> L-Carnitine [periplasm]. L-carnitine transport via diffusion (extracellular to periplasm), no gene assigned.
- Cu2+ [extracellular space] <=> Cu2+ [periplasm]. Copper (Cu+2) transport via diffusion (extracellular to periplasm), encoded by WP_066300267.1.
- L-Cysteine [extracellular space] <=> L-Cysteine [periplasm]. L-cysteine transport via diffusion (extracellular to periplasm), no gene assigned.
- D Arabinose [extracellular space] <=> D Arabinose [periplasm]. D-arabinose transport via diffusion (extracellular to periplasm), encoded by WP_066302172.1.
- Decanoate (n-C10:0) [extracellular space] <=> Decanoate (n-C10:0) [periplasm]. Decanoate transport via diffusion (extracellular to periplasm), no gene assigned.
- D-Lactate [extracellular space] <=> D-Lactate [periplasm]. D-lactate transport via diffusion (extracellular to periplasm), no gene assigned.
- D-Serine [extracellular space] <=> D-Serine [periplasm]. D-serine transport via diffusion (extracellular to periplasm), no gene assigned.
- Ethanesulfonate [extracellular space] <=> Ethanesulfonate [periplasm]. Ethanesulfonate transport via diffusion (extracellular to periplasm), encoded by WP_066300267.1.
- Ethanol [extracellular space] <=> Ethanol [periplasm]. Ethanol transport via diffusion (extracellular to periplasm), encoded by WP_066300267.1.
- Fe2+ [extracellular space] <=> Fe2+ [periplasm]. Iron (II) transport via diffusion (extracellular to periplasm), encoded by WP_066300267.1.
- D-Fructose [extracellular space] <=> D-Fructose [periplasm]. D-fructose transport via diffusion (extracellular to periplasm), no gene assigned.
- Glycerophosphoglycerol [extracellular space] <=> Glycerophosphoglycerol [periplasm]. Glycerophoglycerol transport via diffusion (extracellular to periplasm), no gene assigned.
- D-Glucose [extracellular space] <=> D-Glucose [periplasm]. Glucose transport via diffusion (extracellular to periplasm), no gene assigned.
- D-Glucuronate [extracellular space] <=> D-Glucuronate [periplasm]. D-glucuronat transport via diffusion (extracellular to periplasm), encoded by WP_066300267.1.
- L-Glutamine [extracellular space] <=> L-Glutamine [periplasm]. L-glutamine transport via diffusion (extracellular to periplasm), no gene assigned.
- Glycine betaine [extracellular space] <=> Glycine betaine [periplasm]. Glycine betaine transport via diffusion (extracellular to periplasm), no gene assigned.
- Glycerol [extracellular space] <=> Glycerol [periplasm]. Glycerol transport via diffusion (extracellular to periplasm), encoded by WP_066300267.1.
- Glycine [extracellular space] <=> Glycine [periplasm]. Glycine transport via diffusion (extracellular to periplasm), no gene assigned.
- H2O [extracellular space] <=> H2O [periplasm]. H2O transport via diffusion (extracellular to periplasm), encoded by WP_066300267.1 (can also be spontaneous).
- H2 [extracellular space] <=> H2 [periplasm]. Hydrogen transport via diffusion (extracellular to periplasm), encoded by WP_066300267.1.
- H+ [extracellular space] <=> H+ [periplasm]. Proton transport via diffusion (extracellular to periplasm), encoded by WP_066300267.1.
- Hypoxanthine [extracellular space] <=> Hypoxanthine [periplasm]. Hypoxanthine transport via diffusion (extracellular to periplasm), encoded by WP_066300267.1.
- L-Idonate [extracellular space] <=> L-Idonate [periplasm]. L-idonate transport via diffusion (extracellular to periplasm), no gene assigned.
- Isethionic acid [extracellular space] <=> Isethionic acid [periplasm]. Isethionate transport via diffusion (extracellular to periplasm), encoded by WP_066300267.1.
- Potassium [extracellular space] <=> Potassium [periplasm]. Potassium transport via diffusion (extracellular to periplasm), encoded by WP_066300267.1.
- L-Leucine [extracellular space] <=> L-Leucine [periplasm]. L-leucine transport via diffusion (extracellular to periplasm), encoded by WP_066300267.1.
- L-Lactate [extracellular space] <=> L-Lactate [periplasm]. L-lactate transport via diffusion (extracellular to periplasm), no gene assigned.
- L-Lysine [extracellular space] <=> L-Lysine [periplasm]. L-lysine transport via diffusion (extracellular to periplasm), encoded by WP_066300267.1.
- Methanol [extracellular space] <=> Methanol [periplasm]. Methanol transport via diffusion (extracellular to periplasm), encoded by WP_066300267.1.
- Magnesium [extracellular space] <=> Magnesium [periplasm]. Magnesium (Mg+2) transport via diffusion (extracellular to periplasm), encoded by WP_066300267.1.
- Mn2+ [extracellular space] <=> Mn2+ [periplasm]. Manganese (Mn+2) transport via diffusion (extracellular to periplasm), encoded by WP_066300267.1.
- Molybdate [extracellular space] <=> Molybdate [periplasm]. Molybdate transport via diffusion (extracellular to periplasm), encoded by WP_066300267.1.
- Methanesulfonate [extracellular space] <=> Methanesulfonate [periplasm]. Methanesulfonate transport via diffusion (extracellular to periplasm), encoded by WP_066300267.1.
- Sodium [extracellular space] <=> Sodium [periplasm]. Sodium transport via diffusion (extracellular to periplasm), encoded by WP_066300267.1.
- Ammonium [extracellular space] <=> Ammonium [periplasm]. Ammonia transport via diffusion (extracellular to periplasm), encoded by WP_066300267.1 (can also be spontaneous).
- Nickel [extracellular space] <=> Nickel [periplasm]. Nickel transport via diffusion (extracellular to periplasm), encoded by WP_066300267.1.
- NMN [extracellular space] <=> NMN [periplasm]. NMN transport via diffusion (extracellular to periplasm), no gene assigned.
- Nitrite [extracellular space] <=> Nitrite [periplasm]. Nitrite transport via diffusion (extracellular to periplasm), encoded by WP_066300267.1.
- Nitrate [extracellular space] <=> Nitrate [periplasm]. Nitrate transport via diffusion (extracellular to periplasm), encoded by WP_066300267.1.
- Octanoate (n-C8:0) [extracellular space] <=> Octanoate (n-C8:0) [periplasm]. Octanoate transport via diffusion (extracellular to periplasm), no gene assigned.
- Phosphate [extracellular space] <=> Phosphate [periplasm]. Phosphate transport via diffusion (extracellular to periplasm), encoded by WP_066300267.1.
- Propionate (n-C3:0) [extracellular space] <=> Propionate (n-C3:0) [periplasm]. Propionate transport via diffusion, encoded by WP_066300267.1.
- L-Prolinylglycine [extracellular space] <=> L-Prolinylglycine [periplasm]. L-Prolinylglycine transport via diffusion (extracellular to periplasm), no gene assigned.
- Putrescine [extracellular space] <=> Putrescine [periplasm]. Putrescine transport via diffusion (extracellular to periplasm), no gene assigned.
- Pyruvate [extracellular space] <=> Pyruvate [periplasm]. Pyruvate transport via diffusion (extracellular to periplasm), encoded by WP_066300267.1.
- D-Ribose [extracellular space] <=> D-Ribose [periplasm]. Ribose transport via diffusion (extracellular to periplasm), no gene assigned.
- L-Serine [extracellular space] <=> L-Serine [periplasm]. L-serine transport via diffusion (extracellular to periplasm), no gene assigned.
- Shikimate [extracellular space] <=> Shikimate [periplasm]. Shikimate transport via diffusion (extracellular to periplasm), no gene assigned.
- Sulfate [extracellular space] <=> Sulfate [periplasm]. Sulfate transport via diffusion (extracellular to periplasm), encoded by WP_066300267.1.
- Spermidine [extracellular space] <=> Spermidine [periplasm]. Spermidine transport via diffusion (extracellular to periplasm), no gene assigned.
- Taurine [extracellular space] <=> Taurine [periplasm]. Taurine transport via diffusion (extracellular to periplasm), encoded by WP_066300267.1.
- Thiosulfate [extracellular space] <=> Thiosulfate [periplasm]. Thiosulfate transport via diffusion (extracellular to periplasm), encoded by WP_066300267.1.
- UMP [extracellular space] <=> UMP [periplasm]. UMP transport via diffusion (extracellular to periplasm), no gene assigned.
- Uracil [extracellular space] <=> Uracil [periplasm]. Uracil transport via diffusion (extracellular to periplasm), no gene assigned.
- L-Valine [extracellular space] <=> L-Valine [periplasm]. L-valine transport via diffusion (extracellular to periplasm), encoded by WP_066300267.1.
- Zinc [extracellular space] <=> Zinc [periplasm]. Zinc (Zn+2) transport via diffusion (extracellular to periplasm), encoded by WP_066300267.1.

Genes: WP_066302172.1, WP_066300267.1